# Cell wall organisation > pectin > modification and degradation

Organism: Chenopodium quinoa
Source: MapMan bin assignment (PLAZA 5.0)

Cell wall organisation > pectin > modification and degradation > polygalacturonase activities (10):
- AUR62005380
- AUR62007428
- AUR62010961
- AUR62014042
- AUR62021471
- AUR62030979
- AUR62036999
- LOC110700406 (polygalacturonase 1 beta-like protein 3)
- LOC110707077 (polygalacturonase At1g48100-like)
- LOC110725752 (polygalacturonase QRT3)

Cell wall organisation > pectin > modification and degradation > pectate lyase (24):
AUR62002071, AUR62005732, AUR62008364, AUR62026931, AUR62028184, AUR62028829, AUR62029696, AUR62030081, AUR62031824, AUR62038222, AUR62038868, AUR62041579, LOC110683520, LOC110687871, LOC110688212, LOC110692461, LOC110704740, LOC110710012, LOC110712571, LOC110726245, LOC110726839, LOC110727057, LOC110728094, LOC110730966

Cell wall organisation > pectin > modification and degradation > pectin acetylesterase (17):
- AUR62007445
- AUR62015953
- AUR62015964
- AUR62027291
- AUR62041569
- LOC110682800 (pectin acetylesterase 9-like)
- LOC110701263 (pectin acetylesterase 6-like)
- LOC110704578 (pectin acetylesterase 9-like)
- LOC110717959 (pectin acetylesterase 10-like)
- LOC110729449 (pectin acetylesterase 9-like)
- LOC110729649 (pectin acetylesterase 9-like)
- LOC110730648 (pectin acetylesterase 9-like)
- LOC110730709 (pectin acetylesterase 9-like)
- LOC110735305 (pectin acetylesterase 5-like)
- LOC110736590 (pectin acetylesterase 12-like)
- LOC110738624 (pectin acetylesterase 10-like)
- LOC110739462 (pectin acetylesterase 9-like)

Identifier: 21.3.5
Parent bin: Cell wall organisation > pectin
Child terms with annotated genes: Cell wall organisation > pectin > modification and degradation > polygalacturonase activities (10); Cell wall organisation > pectin > modification and degradation > pectate lyase (24); Cell wall organisation > pectin > modification and degradation > pectin acetylesterase (17)
